Betaine biosynthesis via choline pathway in Vanilla planifolia

Class: Amine and polyamine biosynthesis. Proteins placed by automatic annotation (unreviewed entries).

Sub-pathway: betaine aldehyde from choline (monooxygenase route)
Step 1 of 1: choline monooxygenase (EC 1.14.15.7). Genes: HPP92_010297 (A0A835UXE3)
  choline + 2 reduced [2Fe-2S]-[ferredoxin] + O2 + 2 H(+) = betaine aldehyde hydrate + 2 oxidized [2Fe-2S]-[ferredoxin] + H2O [RHEA:17769]
